Organism: Ceratophyllum demersum
Source: MapMan bin assignment (PLAZA 5.0)

Genes assigned to this bin (1):
- CDE05G0277

MapMan bin: Protein translocation > peroxisome > importomer translocation system > receptor export system > Pex1-Pex6 subcomplex > component Pex6
Identifier: 23.4.1.5.1.2
Parent bin: Protein translocation > peroxisome > importomer translocation system > receptor export system > Pex1-Pex6 subcomplex
